Organism: Vaccinium macrocarpon
Source: MapMan bin assignment (PLAZA 5.0)

Genes assigned to this bin (1):
- vmacro05555

MapMan bin: Cell cycle organisation > organelle division > plastid division > peptidoglycan system > UDP-N-acetylmuramic acid formation > enzyme MurB
Identifier: 13.6.1.8.1.2
Parent bin: Cell cycle organisation > organelle division > plastid division > peptidoglycan system > UDP-N-acetylmuramic acid formation
